Streptomycin biosynthesis - Hoeflea alexandrii
KEGG pathway hoax00521
Organism: Hoeflea alexandrii (Prokaryotes > Bacteria > Alphaproteobacteria > Hoeflea)
The steps and any description are KEGG's general ones. This genome's genes are matched to them by orthology.
Only part of this genome's gene assignments is listed here.
Class: Metabolism > Biosynthesis of other secondary metabolites

[Reactions]
myo-Inositol => 2,4,6/3,5-Pentahydroxycyclohexanone. myo-Inositol + NAD+ <=> 2,4,6/3,5-Pentahydroxycyclohexanone + NADH + H+ (R01183, EC 1.1.1.18). Catalysed by myo-inositol 2-dehydrogenase / D-chiro-inositol 1-dehydrogenase: iolG (ABWH89_13245).
